Cell division > peroxisome de novo formation > membrane anchor component PEX3
Physcomitrium patens, MapMan bin assignment (MapMan store resource 542)

Identifier: 13.7.2
Parent bin: Cell division > peroxisome de novo formation

Genes assigned to this bin (3):
- pp3c20_5170v3.1
- pp3c24_12050v3.1
- pp3c8_16550v3.1
